Exopolysaccharide biosynthesis - Leptospira iowaensis
KEGG pathway liow00543
Organism: Leptospira iowaensis (Prokaryotes > Bacteria > Spirochaetota > Leptospira)
Derived from the reference map by orthology, which does not show that the pathway is active here.
Only part of this genome's gene assignments is listed here.
Class: Metabolism > Glycan biosynthesis and metabolism

Extracellular polysaccharides or exopolysaccharides (EPS) are diverse macromolecules synthesized by microorganisms and secreted into the surrounding environment. Major parts of biofilms for bacterial communities are formed by exopolysaccharides, such as colonic acid, alginate, Psl polysaccharide, poly-N-acetyl-glucosamine and vibrio polysaccharide. Other examples of EPSs include amylovoran and stewartan in plant-pathogenic bacteria, as well as industrially used xanthan.

Genes
* cysE (AB3N60_00165): serine O-acetyltransferase [K00640; EC 2.3.1.30]
* epsC (AB3N60_03415): serine O-acetyltransferase [K00640; EC 2.3.1.30]
